Pathway: Teichoic acid biosynthesis - Kribbella qitaiheensis
KEGG pathway kqi00552
Organism: Kribbella qitaiheensis (Prokaryotes > Bacteria > Actinomycetota > Kribbella)
Projected from a reference pathway through KEGG orthologs, so not all of it need apply to this organism.
Class: Metabolism > Glycan biosynthesis and metabolism

[Reactions]
* di-trans,poly-cis-Undecaprenyl diphosphate => di-trans,poly-cis-Undecaprenyl phosphate. di-trans,poly-cis-Undecaprenyl diphosphate + H2O <=> di-trans,poly-cis-Undecaprenyl phosphate + Orthophosphate (R05627, EC 3.6.1.27). Catalysed by undecaprenyl-diphosphatase: F1D05_02900.
* UDP-N-acetyl-D-glucosamine + di-trans,poly-cis-Undecaprenyl phosphate => N-Acetyl-alpha-D-glucosaminyl-diphospho-ditrans,octacis-undecaprenol. UDP-N-acetyl-D-glucosamine + di-trans,poly-cis-Undecaprenyl phosphate <=> N-Acetyl-alpha-D-glucosaminyl-diphospho-ditrans,octacis-undecaprenol + UMP (R12859, EC 2.7.8.33). Catalysed by UDP-GlcNAc:undecaprenyl-phosphate/decaprenyl-phosphate GlcNAc-1-phosphate transferase: F1D05_07615.
* CDP-glycerol + 4-O-[(2R)-1-Glycerophospho]-N-acetyl-beta-D-mannosaminyl-(1->4)-N-acetyl-alpha-D-glucosaminyl-diphospho-ditrans,octacis-undecaprenol => PolyGroP-WTA. n CDP-glycerol + 4-O-[(2R)-1-Glycerophospho]-N-acetyl-beta-D-mannosaminyl-(1->4)-N-acetyl-alpha-D-glucosaminyl-diphospho-ditrans,octacis-undecaprenol <=> n CMP + PolyGroP-WTA (R12861, EC 2.7.8.12). Catalysed by CDP-glycerol glycerophosphotransferase: F1D05_34105.
